A KEGG organism pathway
Organism: Methanimicrococcus hongohii (Prokaryotes > Archaea > Methanobacteriota > Methanimicrococcus)
The steps and any description are KEGG's general ones. This genome's genes are matched to them by orthology.
Only part of this genome's gene assignments is listed here.

## Reactions
- Acetoacetyl-[acp] <=> (3R)-3-Hydroxybutanoyl-[acyl-carrier protein]. (3R)-3-Hydroxybutanoyl-[acyl-carrier protein] + NADP+ <=> Acetoacetyl-[acp] + NADPH + H+ (R04533, EC 1.1.1.100). Catalysed by 3-oxoacyl-[acyl-carrier protein] reductase: fabG (MmiHf6_14110).
- 3-Oxohexanoyl-[acp] <=> (3R)-3-Hydroxyhexanoyl-[acyl-carrier protein]. (3R)-3-Hydroxyhexanoyl-[acyl-carrier protein] + NADP+ <=> 3-Oxohexanoyl-[acp] + NADPH + H+ (R04953, EC 1.1.1.100). Catalysed by 3-oxoacyl-[acyl-carrier protein] reductase: fabG.
- 3-Oxooctanoyl-[acp] <=> (3R)-3-Hydroxyoctanoyl-[acyl-carrier protein]. (3R)-3-Hydroxyoctanoyl-[acyl-carrier protein] + NADP+ <=> 3-Oxooctanoyl-[acp] + NADPH + H+ (R04536, EC 1.1.1.100). Catalysed by 3-oxoacyl-[acyl-carrier protein] reductase: fabG.
- 3-Oxodecanoyl-[acp] <=> (3R)-3-Hydroxydecanoyl-[acyl-carrier protein]. (3R)-3-Hydroxydecanoyl-[acyl-carrier protein] + NADP+ <=> 3-Oxodecanoyl-[acp] + NADPH (R04534, EC 1.1.1.100). Catalysed by 3-oxoacyl-[acyl-carrier protein] reductase: fabG.
- 3-Oxododecanoyl-[acp] <=> (3R)-3-Hydroxydodecanoyl-[acyl-carrier protein]. (3R)-3-Hydroxydodecanoyl-[acyl-carrier protein] + NADP+ <=> 3-Oxododecanoyl-[acp] + NADPH + H+ (R04964, EC 1.1.1.100). Catalysed by 3-oxoacyl-[acyl-carrier protein] reductase: fabG.
- 3-Oxotetradecanoyl-[acp] <=> (3R)-3-Hydroxytetradecanoyl-[acyl-carrier protein]. (3R)-3-Hydroxytetradecanoyl-[acyl-carrier protein] + NADP+ <=> 3-Oxotetradecanoyl-[acp] + NADPH + H+ (R04566, EC 1.1.1.100). Catalysed by 3-oxoacyl-[acyl-carrier protein] reductase: fabG.
- 3-Oxohexadecanoyl-[acp] <=> (3R)-3-Hydroxypalmitoyl-[acyl-carrier protein]. (3R)-3-Hydroxypalmitoyl-[acyl-carrier protein] + NADP+ <=> 3-Oxohexadecanoyl-[acp] + NADPH + H+ (R04543, EC 1.1.1.100). Catalysed by 3-oxoacyl-[acyl-carrier protein] reductase: fabG.
- Hexadecanoic acid => Palmitoyl-CoA. ATP + Hexadecanoic acid + CoA <=> AMP + Palmitoyl-CoA + Diphosphate (R01280, EC 6.2.1.3). Catalysed by long-chain-fatty-acid---CoA ligase: lcfB (MmiHf6_09670).
- 3-Oxoacyl-[acyl-carrier protein] <=> (3R)-3-Hydroxyacyl-[acyl-carrier protein]. (3R)-3-Hydroxyacyl-[acyl-carrier protein] + NADP+ <=> 3-Oxoacyl-[acyl-carrier protein] + NADPH + H+ (R02767, EC 1.1.1.100). Catalysed by 3-oxoacyl-[acyl-carrier protein] reductase: fabG.
- 3-Oxostearoyl-[acp] <=> (3R)-3-Hydroxyoctadecanoyl-[acyl-carrier protein]. 3-Oxostearoyl-[acp] + NADPH + H+ <=> (3R)-3-Hydroxyoctadecanoyl-[acyl-carrier protein] + NADP+ (R07763, EC 1.1.1.100). Catalysed by 3-oxoacyl-[acyl-carrier protein] reductase: fabG.
- Long-chain fatty acid => Long-chain acyl-CoA. ATP + Long-chain fatty acid + CoA <=> AMP + Diphosphate + Long-chain acyl-CoA (R00390, EC 6.2.1.3). Catalysed by long-chain-fatty-acid---CoA ligase: lcfB.

The pathway described above: Fatty acid biosynthesis - Methanimicrococcus hongohii
KEGG pathway mehf00061
Class: Metabolism > Lipid metabolism

## Modules complete in this genome
- beta-Oxidation, acyl-CoA synthesis (M00086)
